Carbohydrate-active enzymes of one genome, by CAZy family (locus or protein name [GenBank protein]).
Glycoside Hydrolases (GH) in 33 proteins; GlycosylTransferases (GT) in 44 proteins; Polysaccharide Lyases (PL) in 3 proteins; Carbohydrate Esterases (CE) in 4 proteins; Auxiliary Activitys (AA) in 1 proteins; Carbohydrate-Binding Modules (CBM) in 13 proteins

GH3
  T222_18765 [AHK96357.1]
  T222_10710 [AHK94813.1]
GH13
  T222_16500 [AHK95920.1]
  T222_16555 [AHK95931.1]
  T222_16550 [AHK95930.1]
GH17+GT2
  T222_21580 [AHK96911.1]
GH18+CBM12
  T222_15685 [AHK95762.1]
GH19
  T222_04230 [AHK93570.1]
  T222_06985 [AHK94099.1]
  T222_13425 [AHK95325.1]
  T222_03185 [AHK93381.1]
GH23
  T222_10635 [AHK94798.1]
  T222_11425 [AHK94955.1]
  T222_06310 [AHK93976.1]
GH23+CBM50+CBM50+CBM50
  T222_18290 [AHK96268.1]
GH37
  T222_15095 (TreF) [AHK95646.1]
GH39
  T222_16000 [AHK95825.1]
GH50
  T222_22175 [AHK97028.1]
GH73
  T222_21975 [AHK96988.1]
GH77
  T222_16495 [AHK95919.1]
GH102
  T222_21210 [AHK96838.1]
GH103
  T222_21540 [AHK96903.1]
  T222_05095 [AHK93737.1]
  T222_05135 [AHK93745.1]
  T222_24965 [AHK97566.1]
GH166+CE21
  T222_10410 [AHK94754.1]
GH186
  T222_28310 (MdoG) [AHK98209.1]
GHnc
  T222_14015 [AHK95435.1]
  T222_16035 [AHK95832.1]
  T222_05100 [AHK93738.1]
GT1
  T222_07970 [AHK94294.1]
GT2
  T222_23930 [AHK97369.1]
  T222_26980 [AHK97948.1]
  T222_27915 [AHK98132.1]
  T222_21740 [AHK96942.1]
  T222_21945 [AHK96982.1]
  T222_28305 [AHK98208.1]
  T222_07700 [AHK94240.1]
  T222_16020 [AHK95829.1]
  T222_07760 [AHK94252.1]
  T222_22350 [AHK97063.1]
GT4
  T222_27965 [AHK98142.1]
  T222_09615 [AHK94612.1]
  T222_09965 [AHK94674.1]
  T222_30230 [AHK98585.1]
  T222_24280 [AHK97432.1]
  T222_15995 [AHK95824.1]
  T222_10435 [AHK94759.1]
  T222_15990 [AHK95823.1]
  T222_09960 [AHK94673.1]
  T222_30275 [AHK98593.1]
  T222_27935 [AHK98136.1]
  T222_30235 [AHK98586.1]
  T222_16005 [AHK95826.1]
  T222_23200 [AHK97227.1]
  T222_30240 [AHK98587.1]
  T222_30270 [AHK98592.1]
GT5
  T222_16485 [AHK95917.1]
GT9
  T222_27975 [AHK98144.1]
  T222_27970 [AHK98143.1]
GT19
  T222_07240 [AHK94149.1]
GT28
  T222_24800 [AHK97534.1]
GT30
  T222_27850 [AHK98119.1]
GT35
  T222_16590 [AHK95938.1]
GT51
  T222_26350 [AHK97828.1]
  T222_28145 [AHK98176.1]
  T222_01905 [AHK93127.1]
GT83
  T222_07685 [AHK94237.1]
GT104
  T222_11495 [AHK94968.1]
GT119
  T222_24805 [AHK97535.1]
  T222_05090 [AHK93736.1]
GT121
  T222_27910 [AHK98131.1]
GT131
  T222_08835 [AHK94461.1]
PL5
  T222_07730 (AlgL) [AHK94246.1]
PL7
  T222_21560 [AHK96907.1]
  T222_18465 [AHK96298.1]
CE4
  T222_20240 [AHK96647.1]
CE9
  T222_06340 [AHK93982.1]
CE11
  T222_24770 (LpxC) [AHK97528.1]
AA10+CBM73
  T222_23150 [AHK97217.1]
CBM48+GH13
  T222_16490 [AHK95918.1]
  T222_16545 [AHK95929.1]
  T222_16510 [AHK95922.1]
CBM50
  T222_28825 [AHK98309.1]
  T222_27515 [AHK98055.1]
  T222_27640 [AHK98078.1]
  T222_00100 [AHK92773.1]
  T222_07340 [AHK94169.1]
CBMnc+CBM22
  T222_11915 [AHK95049.1]

This is Pseudomonas aeruginosa LES400.